RNA biosynthesis > organelle machinery > RNA polymerase activities > plastid-encoded RNA polymerase (PEP) complex > core components
Daucus carota, MapMan bin assignment (PLAZA 5.0)

Identifier: 15.6.1.2.1
Parent bin: RNA biosynthesis > organelle machinery > RNA polymerase activities > plastid-encoded RNA polymerase (PEP) complex
Child terms with annotated genes: RNA biosynthesis > organelle machinery > RNA polymerase activities > plastid-encoded RNA polymerase (PEP) complex > core components > core component RpoA (1); RNA biosynthesis > organelle machinery > RNA polymerase activities > plastid-encoded RNA polymerase (PEP) complex > core components > core component RpoB (1); RNA biosynthesis > organelle machinery > RNA polymerase activities > plastid-encoded RNA polymerase (PEP) complex > core components > core component RpoC1 (1); RNA biosynthesis > organelle machinery > RNA polymerase activities > plastid-encoded RNA polymerase (PEP) complex > core components > core component RpoC2 (1)

RNA biosynthesis > organelle machinery > RNA polymerase activities > plastid-encoded RNA polymerase (PEP) complex > core components > core component RpoA (1):
- DCAR_032517

RNA biosynthesis > organelle machinery > RNA polymerase activities > plastid-encoded RNA polymerase (PEP) complex > core components > core component RpoB (1):
DCAR_032476

RNA biosynthesis > organelle machinery > RNA polymerase activities > plastid-encoded RNA polymerase (PEP) complex > core components > core component RpoC1 (1):
- DCAR_032475

RNA biosynthesis > organelle machinery > RNA polymerase activities > plastid-encoded RNA polymerase (PEP) complex > core components > core component RpoC2 (1):
- DCAR_032474
